# evm_27.TU.AmTr_v1.0_scaffold00024.47 targets (part 7 of 15)

Organism: Amborella trichopoda
Source: PlantRegMap
Method: promoter scan with the factor's binding motif, no further support

Genes with the motif in their promoter, continued:
evm_27.TU.AmTr_v1.0_scaffold00033.46, evm_27.TU.AmTr_v1.0_scaffold00033.47, evm_27.TU.AmTr_v1.0_scaffold00033.51, evm_27.TU.AmTr_v1.0_scaffold00033.52, evm_27.TU.AmTr_v1.0_scaffold00033.53, evm_27.TU.AmTr_v1.0_scaffold00033.54, evm_27.TU.AmTr_v1.0_scaffold00033.55, evm_27.TU.AmTr_v1.0_scaffold00033.58, evm_27.TU.AmTr_v1.0_scaffold00033.59, evm_27.TU.AmTr_v1.0_scaffold00033.6, evm_27.TU.AmTr_v1.0_scaffold00033.62, evm_27.TU.AmTr_v1.0_scaffold00033.63, evm_27.TU.AmTr_v1.0_scaffold00033.67, evm_27.TU.AmTr_v1.0_scaffold00033.69, evm_27.TU.AmTr_v1.0_scaffold00033.72, evm_27.TU.AmTr_v1.0_scaffold00033.74, evm_27.TU.AmTr_v1.0_scaffold00033.75, evm_27.TU.AmTr_v1.0_scaffold00033.78, evm_27.TU.AmTr_v1.0_scaffold00033.80, evm_27.TU.AmTr_v1.0_scaffold00033.85, evm_27.TU.AmTr_v1.0_scaffold00033.87, evm_27.TU.AmTr_v1.0_scaffold00033.88, evm_27.TU.AmTr_v1.0_scaffold00033.9, evm_27.TU.AmTr_v1.0_scaffold00033.92, evm_27.TU.AmTr_v1.0_scaffold00033.95,
evm_27.TU.AmTr_v1.0_scaffold00033.98, evm_27.TU.AmTr_v1.0_scaffold00033.99, evm_27.TU.AmTr_v1.0_scaffold00034.100, evm_27.TU.AmTr_v1.0_scaffold00034.102, evm_27.TU.AmTr_v1.0_scaffold00034.103, evm_27.TU.AmTr_v1.0_scaffold00034.104, evm_27.TU.AmTr_v1.0_scaffold00034.105, evm_27.TU.AmTr_v1.0_scaffold00034.108, evm_27.TU.AmTr_v1.0_scaffold00034.11, evm_27.TU.AmTr_v1.0_scaffold00034.111, evm_27.TU.AmTr_v1.0_scaffold00034.117, evm_27.TU.AmTr_v1.0_scaffold00034.119, evm_27.TU.AmTr_v1.0_scaffold00034.120, evm_27.TU.AmTr_v1.0_scaffold00034.121, evm_27.TU.AmTr_v1.0_scaffold00034.125, evm_27.TU.AmTr_v1.0_scaffold00034.126, evm_27.TU.AmTr_v1.0_scaffold00034.130, evm_27.TU.AmTr_v1.0_scaffold00034.131, evm_27.TU.AmTr_v1.0_scaffold00034.133, evm_27.TU.AmTr_v1.0_scaffold00034.134, evm_27.TU.AmTr_v1.0_scaffold00034.136, evm_27.TU.AmTr_v1.0_scaffold00034.14, evm_27.TU.AmTr_v1.0_scaffold00034.15, evm_27.TU.AmTr_v1.0_scaffold00034.16, evm_27.TU.AmTr_v1.0_scaffold00034.17,
evm_27.TU.AmTr_v1.0_scaffold00034.22, evm_27.TU.AmTr_v1.0_scaffold00034.23, evm_27.TU.AmTr_v1.0_scaffold00034.24, evm_27.TU.AmTr_v1.0_scaffold00034.25, evm_27.TU.AmTr_v1.0_scaffold00034.26, evm_27.TU.AmTr_v1.0_scaffold00034.3, evm_27.TU.AmTr_v1.0_scaffold00034.30, evm_27.TU.AmTr_v1.0_scaffold00034.31, evm_27.TU.AmTr_v1.0_scaffold00034.4, evm_27.TU.AmTr_v1.0_scaffold00034.43, evm_27.TU.AmTr_v1.0_scaffold00034.45, evm_27.TU.AmTr_v1.0_scaffold00034.48, evm_27.TU.AmTr_v1.0_scaffold00034.49, evm_27.TU.AmTr_v1.0_scaffold00034.51, evm_27.TU.AmTr_v1.0_scaffold00034.52, evm_27.TU.AmTr_v1.0_scaffold00034.53, evm_27.TU.AmTr_v1.0_scaffold00034.54, evm_27.TU.AmTr_v1.0_scaffold00034.57, evm_27.TU.AmTr_v1.0_scaffold00034.6, evm_27.TU.AmTr_v1.0_scaffold00034.63, evm_27.TU.AmTr_v1.0_scaffold00034.64, evm_27.TU.AmTr_v1.0_scaffold00034.66, evm_27.TU.AmTr_v1.0_scaffold00034.69, evm_27.TU.AmTr_v1.0_scaffold00034.73, evm_27.TU.AmTr_v1.0_scaffold00034.74,
evm_27.TU.AmTr_v1.0_scaffold00034.76, evm_27.TU.AmTr_v1.0_scaffold00034.8, evm_27.TU.AmTr_v1.0_scaffold00034.80, evm_27.TU.AmTr_v1.0_scaffold00034.84, evm_27.TU.AmTr_v1.0_scaffold00034.86, evm_27.TU.AmTr_v1.0_scaffold00034.92, evm_27.TU.AmTr_v1.0_scaffold00034.93, evm_27.TU.AmTr_v1.0_scaffold00034.94, evm_27.TU.AmTr_v1.0_scaffold00034.95, evm_27.TU.AmTr_v1.0_scaffold00034.97, evm_27.TU.AmTr_v1.0_scaffold00034.99, evm_27.TU.AmTr_v1.0_scaffold00035.1, evm_27.TU.AmTr_v1.0_scaffold00035.14, evm_27.TU.AmTr_v1.0_scaffold00035.15, evm_27.TU.AmTr_v1.0_scaffold00035.16, evm_27.TU.AmTr_v1.0_scaffold00035.17, evm_27.TU.AmTr_v1.0_scaffold00035.18, evm_27.TU.AmTr_v1.0_scaffold00035.20, evm_27.TU.AmTr_v1.0_scaffold00035.24, evm_27.TU.AmTr_v1.0_scaffold00035.25, evm_27.TU.AmTr_v1.0_scaffold00035.27, evm_27.TU.AmTr_v1.0_scaffold00035.30, evm_27.TU.AmTr_v1.0_scaffold00035.31, evm_27.TU.AmTr_v1.0_scaffold00035.37, evm_27.TU.AmTr_v1.0_scaffold00035.38,
evm_27.TU.AmTr_v1.0_scaffold00035.39, evm_27.TU.AmTr_v1.0_scaffold00035.4, evm_27.TU.AmTr_v1.0_scaffold00035.41, evm_27.TU.AmTr_v1.0_scaffold00035.43, evm_27.TU.AmTr_v1.0_scaffold00035.44, evm_27.TU.AmTr_v1.0_scaffold00035.48, evm_27.TU.AmTr_v1.0_scaffold00035.50, evm_27.TU.AmTr_v1.0_scaffold00035.52, evm_27.TU.AmTr_v1.0_scaffold00035.56, evm_27.TU.AmTr_v1.0_scaffold00035.6, evm_27.TU.AmTr_v1.0_scaffold00035.60, evm_27.TU.AmTr_v1.0_scaffold00035.61, evm_27.TU.AmTr_v1.0_scaffold00035.64, evm_27.TU.AmTr_v1.0_scaffold00035.7, evm_27.TU.AmTr_v1.0_scaffold00035.8, evm_27.TU.AmTr_v1.0_scaffold00036.100, evm_27.TU.AmTr_v1.0_scaffold00036.101, evm_27.TU.AmTr_v1.0_scaffold00036.102, evm_27.TU.AmTr_v1.0_scaffold00036.104, evm_27.TU.AmTr_v1.0_scaffold00036.107, evm_27.TU.AmTr_v1.0_scaffold00036.108, evm_27.TU.AmTr_v1.0_scaffold00036.111, evm_27.TU.AmTr_v1.0_scaffold00036.117, evm_27.TU.AmTr_v1.0_scaffold00036.120, evm_27.TU.AmTr_v1.0_scaffold00036.121,
evm_27.TU.AmTr_v1.0_scaffold00036.122, evm_27.TU.AmTr_v1.0_scaffold00036.123, evm_27.TU.AmTr_v1.0_scaffold00036.125, evm_27.TU.AmTr_v1.0_scaffold00036.127, evm_27.TU.AmTr_v1.0_scaffold00036.128, evm_27.TU.AmTr_v1.0_scaffold00036.129, evm_27.TU.AmTr_v1.0_scaffold00036.13, evm_27.TU.AmTr_v1.0_scaffold00036.134, evm_27.TU.AmTr_v1.0_scaffold00036.14, evm_27.TU.AmTr_v1.0_scaffold00036.141, evm_27.TU.AmTr_v1.0_scaffold00036.142, evm_27.TU.AmTr_v1.0_scaffold00036.148, evm_27.TU.AmTr_v1.0_scaffold00036.149, evm_27.TU.AmTr_v1.0_scaffold00036.15, evm_27.TU.AmTr_v1.0_scaffold00036.151, evm_27.TU.AmTr_v1.0_scaffold00036.152, evm_27.TU.AmTr_v1.0_scaffold00036.153, evm_27.TU.AmTr_v1.0_scaffold00036.155, evm_27.TU.AmTr_v1.0_scaffold00036.156, evm_27.TU.AmTr_v1.0_scaffold00036.157, evm_27.TU.AmTr_v1.0_scaffold00036.159, evm_27.TU.AmTr_v1.0_scaffold00036.161, evm_27.TU.AmTr_v1.0_scaffold00036.163, evm_27.TU.AmTr_v1.0_scaffold00036.166, evm_27.TU.AmTr_v1.0_scaffold00036.175,
evm_27.TU.AmTr_v1.0_scaffold00036.177, evm_27.TU.AmTr_v1.0_scaffold00036.183, evm_27.TU.AmTr_v1.0_scaffold00036.186, evm_27.TU.AmTr_v1.0_scaffold00036.19, evm_27.TU.AmTr_v1.0_scaffold00036.190, evm_27.TU.AmTr_v1.0_scaffold00036.193, evm_27.TU.AmTr_v1.0_scaffold00036.194, evm_27.TU.AmTr_v1.0_scaffold00036.21, evm_27.TU.AmTr_v1.0_scaffold00036.23, evm_27.TU.AmTr_v1.0_scaffold00036.26, evm_27.TU.AmTr_v1.0_scaffold00036.29, evm_27.TU.AmTr_v1.0_scaffold00036.30, evm_27.TU.AmTr_v1.0_scaffold00036.32, evm_27.TU.AmTr_v1.0_scaffold00036.33, evm_27.TU.AmTr_v1.0_scaffold00036.34, evm_27.TU.AmTr_v1.0_scaffold00036.35, evm_27.TU.AmTr_v1.0_scaffold00036.38, evm_27.TU.AmTr_v1.0_scaffold00036.41, evm_27.TU.AmTr_v1.0_scaffold00036.44, evm_27.TU.AmTr_v1.0_scaffold00036.45, evm_27.TU.AmTr_v1.0_scaffold00036.48, evm_27.TU.AmTr_v1.0_scaffold00036.50, evm_27.TU.AmTr_v1.0_scaffold00036.52, evm_27.TU.AmTr_v1.0_scaffold00036.55, evm_27.TU.AmTr_v1.0_scaffold00036.57,
evm_27.TU.AmTr_v1.0_scaffold00036.61, evm_27.TU.AmTr_v1.0_scaffold00036.63, evm_27.TU.AmTr_v1.0_scaffold00036.67, evm_27.TU.AmTr_v1.0_scaffold00036.69, evm_27.TU.AmTr_v1.0_scaffold00036.70, evm_27.TU.AmTr_v1.0_scaffold00036.71, evm_27.TU.AmTr_v1.0_scaffold00036.74, evm_27.TU.AmTr_v1.0_scaffold00036.75, evm_27.TU.AmTr_v1.0_scaffold00036.76, evm_27.TU.AmTr_v1.0_scaffold00036.77, evm_27.TU.AmTr_v1.0_scaffold00036.83, evm_27.TU.AmTr_v1.0_scaffold00036.87, evm_27.TU.AmTr_v1.0_scaffold00036.89, evm_27.TU.AmTr_v1.0_scaffold00036.95, evm_27.TU.AmTr_v1.0_scaffold00037.10, evm_27.TU.AmTr_v1.0_scaffold00037.103, evm_27.TU.AmTr_v1.0_scaffold00037.107, evm_27.TU.AmTr_v1.0_scaffold00037.110, evm_27.TU.AmTr_v1.0_scaffold00037.112, evm_27.TU.AmTr_v1.0_scaffold00037.113, evm_27.TU.AmTr_v1.0_scaffold00037.118, evm_27.TU.AmTr_v1.0_scaffold00037.12, evm_27.TU.AmTr_v1.0_scaffold00037.123, evm_27.TU.AmTr_v1.0_scaffold00037.125, evm_27.TU.AmTr_v1.0_scaffold00037.126,
evm_27.TU.AmTr_v1.0_scaffold00037.128, evm_27.TU.AmTr_v1.0_scaffold00037.13, evm_27.TU.AmTr_v1.0_scaffold00037.133, evm_27.TU.AmTr_v1.0_scaffold00037.14, evm_27.TU.AmTr_v1.0_scaffold00037.145, evm_27.TU.AmTr_v1.0_scaffold00037.15, evm_27.TU.AmTr_v1.0_scaffold00037.151, evm_27.TU.AmTr_v1.0_scaffold00037.153, evm_27.TU.AmTr_v1.0_scaffold00037.155, evm_27.TU.AmTr_v1.0_scaffold00037.156, evm_27.TU.AmTr_v1.0_scaffold00037.157, evm_27.TU.AmTr_v1.0_scaffold00037.158, evm_27.TU.AmTr_v1.0_scaffold00037.159, evm_27.TU.AmTr_v1.0_scaffold00037.16, evm_27.TU.AmTr_v1.0_scaffold00037.161, evm_27.TU.AmTr_v1.0_scaffold00037.18, evm_27.TU.AmTr_v1.0_scaffold00037.22, evm_27.TU.AmTr_v1.0_scaffold00037.28, evm_27.TU.AmTr_v1.0_scaffold00037.36, evm_27.TU.AmTr_v1.0_scaffold00037.38, evm_27.TU.AmTr_v1.0_scaffold00037.41, evm_27.TU.AmTr_v1.0_scaffold00037.44, evm_27.TU.AmTr_v1.0_scaffold00037.46, evm_27.TU.AmTr_v1.0_scaffold00037.47, evm_27.TU.AmTr_v1.0_scaffold00037.48,
evm_27.TU.AmTr_v1.0_scaffold00037.50, evm_27.TU.AmTr_v1.0_scaffold00037.52, evm_27.TU.AmTr_v1.0_scaffold00037.53, evm_27.TU.AmTr_v1.0_scaffold00037.62, evm_27.TU.AmTr_v1.0_scaffold00037.64, evm_27.TU.AmTr_v1.0_scaffold00037.7, evm_27.TU.AmTr_v1.0_scaffold00037.70, evm_27.TU.AmTr_v1.0_scaffold00037.71, evm_27.TU.AmTr_v1.0_scaffold00037.72, evm_27.TU.AmTr_v1.0_scaffold00037.73, evm_27.TU.AmTr_v1.0_scaffold00037.74, evm_27.TU.AmTr_v1.0_scaffold00037.75, evm_27.TU.AmTr_v1.0_scaffold00037.77, evm_27.TU.AmTr_v1.0_scaffold00037.81, evm_27.TU.AmTr_v1.0_scaffold00037.82, evm_27.TU.AmTr_v1.0_scaffold00037.83, evm_27.TU.AmTr_v1.0_scaffold00037.85, evm_27.TU.AmTr_v1.0_scaffold00037.86, evm_27.TU.AmTr_v1.0_scaffold00037.88, evm_27.TU.AmTr_v1.0_scaffold00037.91, evm_27.TU.AmTr_v1.0_scaffold00037.92, evm_27.TU.AmTr_v1.0_scaffold00037.97, evm_27.TU.AmTr_v1.0_scaffold00037.98, evm_27.TU.AmTr_v1.0_scaffold00038.104, evm_27.TU.AmTr_v1.0_scaffold00038.108,
evm_27.TU.AmTr_v1.0_scaffold00038.109, evm_27.TU.AmTr_v1.0_scaffold00038.110, evm_27.TU.AmTr_v1.0_scaffold00038.111, evm_27.TU.AmTr_v1.0_scaffold00038.116, evm_27.TU.AmTr_v1.0_scaffold00038.117, evm_27.TU.AmTr_v1.0_scaffold00038.119, evm_27.TU.AmTr_v1.0_scaffold00038.121, evm_27.TU.AmTr_v1.0_scaffold00038.122, evm_27.TU.AmTr_v1.0_scaffold00038.125, evm_27.TU.AmTr_v1.0_scaffold00038.13, evm_27.TU.AmTr_v1.0_scaffold00038.135, evm_27.TU.AmTr_v1.0_scaffold00038.137, evm_27.TU.AmTr_v1.0_scaffold00038.14, evm_27.TU.AmTr_v1.0_scaffold00038.143, evm_27.TU.AmTr_v1.0_scaffold00038.146, evm_27.TU.AmTr_v1.0_scaffold00038.149, evm_27.TU.AmTr_v1.0_scaffold00038.15, evm_27.TU.AmTr_v1.0_scaffold00038.151, evm_27.TU.AmTr_v1.0_scaffold00038.154, evm_27.TU.AmTr_v1.0_scaffold00038.155, evm_27.TU.AmTr_v1.0_scaffold00038.158, evm_27.TU.AmTr_v1.0_scaffold00038.159, evm_27.TU.AmTr_v1.0_scaffold00038.16, evm_27.TU.AmTr_v1.0_scaffold00038.164, evm_27.TU.AmTr_v1.0_scaffold00038.167,
evm_27.TU.AmTr_v1.0_scaffold00038.171, evm_27.TU.AmTr_v1.0_scaffold00038.174, evm_27.TU.AmTr_v1.0_scaffold00038.178, evm_27.TU.AmTr_v1.0_scaffold00038.179, evm_27.TU.AmTr_v1.0_scaffold00038.180, evm_27.TU.AmTr_v1.0_scaffold00038.181, evm_27.TU.AmTr_v1.0_scaffold00038.19, evm_27.TU.AmTr_v1.0_scaffold00038.191, evm_27.TU.AmTr_v1.0_scaffold00038.193, evm_27.TU.AmTr_v1.0_scaffold00038.198, evm_27.TU.AmTr_v1.0_scaffold00038.2, evm_27.TU.AmTr_v1.0_scaffold00038.200, evm_27.TU.AmTr_v1.0_scaffold00038.203, evm_27.TU.AmTr_v1.0_scaffold00038.207, evm_27.TU.AmTr_v1.0_scaffold00038.210, evm_27.TU.AmTr_v1.0_scaffold00038.212, evm_27.TU.AmTr_v1.0_scaffold00038.219, evm_27.TU.AmTr_v1.0_scaffold00038.22, evm_27.TU.AmTr_v1.0_scaffold00038.221, evm_27.TU.AmTr_v1.0_scaffold00038.223, evm_27.TU.AmTr_v1.0_scaffold00038.227, evm_27.TU.AmTr_v1.0_scaffold00038.228, evm_27.TU.AmTr_v1.0_scaffold00038.234, evm_27.TU.AmTr_v1.0_scaffold00038.235, evm_27.TU.AmTr_v1.0_scaffold00038.236,
evm_27.TU.AmTr_v1.0_scaffold00038.237, evm_27.TU.AmTr_v1.0_scaffold00038.239, evm_27.TU.AmTr_v1.0_scaffold00038.240, evm_27.TU.AmTr_v1.0_scaffold00038.241, evm_27.TU.AmTr_v1.0_scaffold00038.244, evm_27.TU.AmTr_v1.0_scaffold00038.245, evm_27.TU.AmTr_v1.0_scaffold00038.247, evm_27.TU.AmTr_v1.0_scaffold00038.248, evm_27.TU.AmTr_v1.0_scaffold00038.26, evm_27.TU.AmTr_v1.0_scaffold00038.27, evm_27.TU.AmTr_v1.0_scaffold00038.28, evm_27.TU.AmTr_v1.0_scaffold00038.31, evm_27.TU.AmTr_v1.0_scaffold00038.32, evm_27.TU.AmTr_v1.0_scaffold00038.33, evm_27.TU.AmTr_v1.0_scaffold00038.34, evm_27.TU.AmTr_v1.0_scaffold00038.35, evm_27.TU.AmTr_v1.0_scaffold00038.36, evm_27.TU.AmTr_v1.0_scaffold00038.39, evm_27.TU.AmTr_v1.0_scaffold00038.4, evm_27.TU.AmTr_v1.0_scaffold00038.41, evm_27.TU.AmTr_v1.0_scaffold00038.45, evm_27.TU.AmTr_v1.0_scaffold00038.46, evm_27.TU.AmTr_v1.0_scaffold00038.49, evm_27.TU.AmTr_v1.0_scaffold00038.5, evm_27.TU.AmTr_v1.0_scaffold00038.51,
evm_27.TU.AmTr_v1.0_scaffold00038.55, evm_27.TU.AmTr_v1.0_scaffold00038.58, evm_27.TU.AmTr_v1.0_scaffold00038.59, evm_27.TU.AmTr_v1.0_scaffold00038.6, evm_27.TU.AmTr_v1.0_scaffold00038.61, evm_27.TU.AmTr_v1.0_scaffold00038.62, evm_27.TU.AmTr_v1.0_scaffold00038.64, evm_27.TU.AmTr_v1.0_scaffold00038.65, evm_27.TU.AmTr_v1.0_scaffold00038.66, evm_27.TU.AmTr_v1.0_scaffold00038.67, evm_27.TU.AmTr_v1.0_scaffold00038.69, evm_27.TU.AmTr_v1.0_scaffold00038.70, evm_27.TU.AmTr_v1.0_scaffold00038.71, evm_27.TU.AmTr_v1.0_scaffold00038.73, evm_27.TU.AmTr_v1.0_scaffold00038.74, evm_27.TU.AmTr_v1.0_scaffold00038.77, evm_27.TU.AmTr_v1.0_scaffold00038.78, evm_27.TU.AmTr_v1.0_scaffold00038.8, evm_27.TU.AmTr_v1.0_scaffold00038.80, evm_27.TU.AmTr_v1.0_scaffold00038.81, evm_27.TU.AmTr_v1.0_scaffold00038.83, evm_27.TU.AmTr_v1.0_scaffold00038.84, evm_27.TU.AmTr_v1.0_scaffold00038.85, evm_27.TU.AmTr_v1.0_scaffold00038.86, evm_27.TU.AmTr_v1.0_scaffold00038.87,
evm_27.TU.AmTr_v1.0_scaffold00038.88, evm_27.TU.AmTr_v1.0_scaffold00038.89, evm_27.TU.AmTr_v1.0_scaffold00038.90, evm_27.TU.AmTr_v1.0_scaffold00038.93, evm_27.TU.AmTr_v1.0_scaffold00038.94, evm_27.TU.AmTr_v1.0_scaffold00038.99, evm_27.TU.AmTr_v1.0_scaffold00039.1, evm_27.TU.AmTr_v1.0_scaffold00039.102, evm_27.TU.AmTr_v1.0_scaffold00039.103, evm_27.TU.AmTr_v1.0_scaffold00039.106, evm_27.TU.AmTr_v1.0_scaffold00039.107, evm_27.TU.AmTr_v1.0_scaffold00039.108, evm_27.TU.AmTr_v1.0_scaffold00039.112, evm_27.TU.AmTr_v1.0_scaffold00039.113, evm_27.TU.AmTr_v1.0_scaffold00039.118, evm_27.TU.AmTr_v1.0_scaffold00039.119, evm_27.TU.AmTr_v1.0_scaffold00039.121, evm_27.TU.AmTr_v1.0_scaffold00039.122, evm_27.TU.AmTr_v1.0_scaffold00039.133, evm_27.TU.AmTr_v1.0_scaffold00039.14, evm_27.TU.AmTr_v1.0_scaffold00039.142, evm_27.TU.AmTr_v1.0_scaffold00039.143, evm_27.TU.AmTr_v1.0_scaffold00039.145, evm_27.TU.AmTr_v1.0_scaffold00039.15, evm_27.TU.AmTr_v1.0_scaffold00039.150,
evm_27.TU.AmTr_v1.0_scaffold00039.152, evm_27.TU.AmTr_v1.0_scaffold00039.154, evm_27.TU.AmTr_v1.0_scaffold00039.157, evm_27.TU.AmTr_v1.0_scaffold00039.158, evm_27.TU.AmTr_v1.0_scaffold00039.161, evm_27.TU.AmTr_v1.0_scaffold00039.166, evm_27.TU.AmTr_v1.0_scaffold00039.168, evm_27.TU.AmTr_v1.0_scaffold00039.17, evm_27.TU.AmTr_v1.0_scaffold00039.170, evm_27.TU.AmTr_v1.0_scaffold00039.18, evm_27.TU.AmTr_v1.0_scaffold00039.183, evm_27.TU.AmTr_v1.0_scaffold00039.184, evm_27.TU.AmTr_v1.0_scaffold00039.185, evm_27.TU.AmTr_v1.0_scaffold00039.187, evm_27.TU.AmTr_v1.0_scaffold00039.189, evm_27.TU.AmTr_v1.0_scaffold00039.193, evm_27.TU.AmTr_v1.0_scaffold00039.195, evm_27.TU.AmTr_v1.0_scaffold00039.20, evm_27.TU.AmTr_v1.0_scaffold00039.200, evm_27.TU.AmTr_v1.0_scaffold00039.202, evm_27.TU.AmTr_v1.0_scaffold00039.204, evm_27.TU.AmTr_v1.0_scaffold00039.205, evm_27.TU.AmTr_v1.0_scaffold00039.206, evm_27.TU.AmTr_v1.0_scaffold00039.208, evm_27.TU.AmTr_v1.0_scaffold00039.209,
evm_27.TU.AmTr_v1.0_scaffold00039.21, evm_27.TU.AmTr_v1.0_scaffold00039.210, evm_27.TU.AmTr_v1.0_scaffold00039.211, evm_27.TU.AmTr_v1.0_scaffold00039.212, evm_27.TU.AmTr_v1.0_scaffold00039.213, evm_27.TU.AmTr_v1.0_scaffold00039.219, evm_27.TU.AmTr_v1.0_scaffold00039.22, evm_27.TU.AmTr_v1.0_scaffold00039.221, evm_27.TU.AmTr_v1.0_scaffold00039.222, evm_27.TU.AmTr_v1.0_scaffold00039.224, evm_27.TU.AmTr_v1.0_scaffold00039.227, evm_27.TU.AmTr_v1.0_scaffold00039.228, evm_27.TU.AmTr_v1.0_scaffold00039.28, evm_27.TU.AmTr_v1.0_scaffold00039.30, evm_27.TU.AmTr_v1.0_scaffold00039.31, evm_27.TU.AmTr_v1.0_scaffold00039.34, evm_27.TU.AmTr_v1.0_scaffold00039.39, evm_27.TU.AmTr_v1.0_scaffold00039.41, evm_27.TU.AmTr_v1.0_scaffold00039.43, evm_27.TU.AmTr_v1.0_scaffold00039.45, evm_27.TU.AmTr_v1.0_scaffold00039.46, evm_27.TU.AmTr_v1.0_scaffold00039.48, evm_27.TU.AmTr_v1.0_scaffold00039.5, evm_27.TU.AmTr_v1.0_scaffold00039.53, evm_27.TU.AmTr_v1.0_scaffold00039.56,
evm_27.TU.AmTr_v1.0_scaffold00039.6, evm_27.TU.AmTr_v1.0_scaffold00039.61, evm_27.TU.AmTr_v1.0_scaffold00039.64, evm_27.TU.AmTr_v1.0_scaffold00039.65, evm_27.TU.AmTr_v1.0_scaffold00039.66, evm_27.TU.AmTr_v1.0_scaffold00039.67, evm_27.TU.AmTr_v1.0_scaffold00039.68, evm_27.TU.AmTr_v1.0_scaffold00039.73, evm_27.TU.AmTr_v1.0_scaffold00039.75, evm_27.TU.AmTr_v1.0_scaffold00039.76, evm_27.TU.AmTr_v1.0_scaffold00039.79, evm_27.TU.AmTr_v1.0_scaffold00039.84, evm_27.TU.AmTr_v1.0_scaffold00039.86, evm_27.TU.AmTr_v1.0_scaffold00039.87, evm_27.TU.AmTr_v1.0_scaffold00039.9, evm_27.TU.AmTr_v1.0_scaffold00039.91, evm_27.TU.AmTr_v1.0_scaffold00039.95, evm_27.TU.AmTr_v1.0_scaffold00039.97, evm_27.TU.AmTr_v1.0_scaffold00039.99, evm_27.TU.AmTr_v1.0_scaffold00040.1, evm_27.TU.AmTr_v1.0_scaffold00040.101, evm_27.TU.AmTr_v1.0_scaffold00040.102, evm_27.TU.AmTr_v1.0_scaffold00040.103, evm_27.TU.AmTr_v1.0_scaffold00040.104, evm_27.TU.AmTr_v1.0_scaffold00040.105,
evm_27.TU.AmTr_v1.0_scaffold00040.108, evm_27.TU.AmTr_v1.0_scaffold00040.109, evm_27.TU.AmTr_v1.0_scaffold00040.11, evm_27.TU.AmTr_v1.0_scaffold00040.113, evm_27.TU.AmTr_v1.0_scaffold00040.117, evm_27.TU.AmTr_v1.0_scaffold00040.124, evm_27.TU.AmTr_v1.0_scaffold00040.125, evm_27.TU.AmTr_v1.0_scaffold00040.126, evm_27.TU.AmTr_v1.0_scaffold00040.128, evm_27.TU.AmTr_v1.0_scaffold00040.131, evm_27.TU.AmTr_v1.0_scaffold00040.132, evm_27.TU.AmTr_v1.0_scaffold00040.136, evm_27.TU.AmTr_v1.0_scaffold00040.137, evm_27.TU.AmTr_v1.0_scaffold00040.138, evm_27.TU.AmTr_v1.0_scaffold00040.139, evm_27.TU.AmTr_v1.0_scaffold00040.151, evm_27.TU.AmTr_v1.0_scaffold00040.152, evm_27.TU.AmTr_v1.0_scaffold00040.153, evm_27.TU.AmTr_v1.0_scaffold00040.159, evm_27.TU.AmTr_v1.0_scaffold00040.164, evm_27.TU.AmTr_v1.0_scaffold00040.165, evm_27.TU.AmTr_v1.0_scaffold00040.166, evm_27.TU.AmTr_v1.0_scaffold00040.168, evm_27.TU.AmTr_v1.0_scaffold00040.169, evm_27.TU.AmTr_v1.0_scaffold00040.17,
evm_27.TU.AmTr_v1.0_scaffold00040.170, evm_27.TU.AmTr_v1.0_scaffold00040.172, evm_27.TU.AmTr_v1.0_scaffold00040.174, evm_27.TU.AmTr_v1.0_scaffold00040.175, evm_27.TU.AmTr_v1.0_scaffold00040.177, evm_27.TU.AmTr_v1.0_scaffold00040.179, evm_27.TU.AmTr_v1.0_scaffold00040.183, evm_27.TU.AmTr_v1.0_scaffold00040.184, evm_27.TU.AmTr_v1.0_scaffold00040.185, evm_27.TU.AmTr_v1.0_scaffold00040.186, evm_27.TU.AmTr_v1.0_scaffold00040.188, evm_27.TU.AmTr_v1.0_scaffold00040.19, evm_27.TU.AmTr_v1.0_scaffold00040.190, evm_27.TU.AmTr_v1.0_scaffold00040.191, evm_27.TU.AmTr_v1.0_scaffold00040.192, evm_27.TU.AmTr_v1.0_scaffold00040.194, evm_27.TU.AmTr_v1.0_scaffold00040.195, evm_27.TU.AmTr_v1.0_scaffold00040.196, evm_27.TU.AmTr_v1.0_scaffold00040.2, evm_27.TU.AmTr_v1.0_scaffold00040.200, evm_27.TU.AmTr_v1.0_scaffold00040.201, evm_27.TU.AmTr_v1.0_scaffold00040.203, evm_27.TU.AmTr_v1.0_scaffold00040.205, evm_27.TU.AmTr_v1.0_scaffold00040.207, evm_27.TU.AmTr_v1.0_scaffold00040.209,
evm_27.TU.AmTr_v1.0_scaffold00040.210, evm_27.TU.AmTr_v1.0_scaffold00040.211, evm_27.TU.AmTr_v1.0_scaffold00040.212, evm_27.TU.AmTr_v1.0_scaffold00040.213, evm_27.TU.AmTr_v1.0_scaffold00040.214, evm_27.TU.AmTr_v1.0_scaffold00040.217, evm_27.TU.AmTr_v1.0_scaffold00040.22, evm_27.TU.AmTr_v1.0_scaffold00040.220, evm_27.TU.AmTr_v1.0_scaffold00040.221, evm_27.TU.AmTr_v1.0_scaffold00040.222, evm_27.TU.AmTr_v1.0_scaffold00040.223, evm_27.TU.AmTr_v1.0_scaffold00040.228, evm_27.TU.AmTr_v1.0_scaffold00040.229, evm_27.TU.AmTr_v1.0_scaffold00040.232, evm_27.TU.AmTr_v1.0_scaffold00040.233, evm_27.TU.AmTr_v1.0_scaffold00040.241, evm_27.TU.AmTr_v1.0_scaffold00040.242, evm_27.TU.AmTr_v1.0_scaffold00040.243, evm_27.TU.AmTr_v1.0_scaffold00040.244, evm_27.TU.AmTr_v1.0_scaffold00040.245, evm_27.TU.AmTr_v1.0_scaffold00040.246, evm_27.TU.AmTr_v1.0_scaffold00040.249, evm_27.TU.AmTr_v1.0_scaffold00040.25, evm_27.TU.AmTr_v1.0_scaffold00040.251, evm_27.TU.AmTr_v1.0_scaffold00040.252,
evm_27.TU.AmTr_v1.0_scaffold00040.255, evm_27.TU.AmTr_v1.0_scaffold00040.256, evm_27.TU.AmTr_v1.0_scaffold00040.259, evm_27.TU.AmTr_v1.0_scaffold00040.26, evm_27.TU.AmTr_v1.0_scaffold00040.260, evm_27.TU.AmTr_v1.0_scaffold00040.261, evm_27.TU.AmTr_v1.0_scaffold00040.262, evm_27.TU.AmTr_v1.0_scaffold00040.264, evm_27.TU.AmTr_v1.0_scaffold00040.267, evm_27.TU.AmTr_v1.0_scaffold00040.268, evm_27.TU.AmTr_v1.0_scaffold00040.272, evm_27.TU.AmTr_v1.0_scaffold00040.273, evm_27.TU.AmTr_v1.0_scaffold00040.274, evm_27.TU.AmTr_v1.0_scaffold00040.275, evm_27.TU.AmTr_v1.0_scaffold00040.278, evm_27.TU.AmTr_v1.0_scaffold00040.28, evm_27.TU.AmTr_v1.0_scaffold00040.282, evm_27.TU.AmTr_v1.0_scaffold00040.284, evm_27.TU.AmTr_v1.0_scaffold00040.286, evm_27.TU.AmTr_v1.0_scaffold00040.287, evm_27.TU.AmTr_v1.0_scaffold00040.29, evm_27.TU.AmTr_v1.0_scaffold00040.290, evm_27.TU.AmTr_v1.0_scaffold00040.292, evm_27.TU.AmTr_v1.0_scaffold00040.296, evm_27.TU.AmTr_v1.0_scaffold00040.298,
evm_27.TU.AmTr_v1.0_scaffold00040.299, evm_27.TU.AmTr_v1.0_scaffold00040.300, evm_27.TU.AmTr_v1.0_scaffold00040.301, evm_27.TU.AmTr_v1.0_scaffold00040.303, evm_27.TU.AmTr_v1.0_scaffold00040.35, evm_27.TU.AmTr_v1.0_scaffold00040.38, evm_27.TU.AmTr_v1.0_scaffold00040.39, evm_27.TU.AmTr_v1.0_scaffold00040.4, evm_27.TU.AmTr_v1.0_scaffold00040.40, evm_27.TU.AmTr_v1.0_scaffold00040.45, evm_27.TU.AmTr_v1.0_scaffold00040.47, evm_27.TU.AmTr_v1.0_scaffold00040.51, evm_27.TU.AmTr_v1.0_scaffold00040.52, evm_27.TU.AmTr_v1.0_scaffold00040.53, evm_27.TU.AmTr_v1.0_scaffold00040.55, evm_27.TU.AmTr_v1.0_scaffold00040.58, evm_27.TU.AmTr_v1.0_scaffold00040.62, evm_27.TU.AmTr_v1.0_scaffold00040.65, evm_27.TU.AmTr_v1.0_scaffold00040.66, evm_27.TU.AmTr_v1.0_scaffold00040.67, evm_27.TU.AmTr_v1.0_scaffold00040.70, evm_27.TU.AmTr_v1.0_scaffold00040.71, evm_27.TU.AmTr_v1.0_scaffold00040.74, evm_27.TU.AmTr_v1.0_scaffold00040.75, evm_27.TU.AmTr_v1.0_scaffold00040.78,
evm_27.TU.AmTr_v1.0_scaffold00040.80, evm_27.TU.AmTr_v1.0_scaffold00040.84, evm_27.TU.AmTr_v1.0_scaffold00040.85, evm_27.TU.AmTr_v1.0_scaffold00040.86, evm_27.TU.AmTr_v1.0_scaffold00040.87, evm_27.TU.AmTr_v1.0_scaffold00040.89, evm_27.TU.AmTr_v1.0_scaffold00040.90, evm_27.TU.AmTr_v1.0_scaffold00040.92, evm_27.TU.AmTr_v1.0_scaffold00040.95, evm_27.TU.AmTr_v1.0_scaffold00040.96, evm_27.TU.AmTr_v1.0_scaffold00040.97, evm_27.TU.AmTr_v1.0_scaffold00040.98, evm_27.TU.AmTr_v1.0_scaffold00040.99, evm_27.TU.AmTr_v1.0_scaffold00041.10, evm_27.TU.AmTr_v1.0_scaffold00041.101, evm_27.TU.AmTr_v1.0_scaffold00041.102, evm_27.TU.AmTr_v1.0_scaffold00041.104, evm_27.TU.AmTr_v1.0_scaffold00041.108, evm_27.TU.AmTr_v1.0_scaffold00041.109, evm_27.TU.AmTr_v1.0_scaffold00041.11, evm_27.TU.AmTr_v1.0_scaffold00041.111, evm_27.TU.AmTr_v1.0_scaffold00041.113, evm_27.TU.AmTr_v1.0_scaffold00041.116, evm_27.TU.AmTr_v1.0_scaffold00041.117, evm_27.TU.AmTr_v1.0_scaffold00041.118,
evm_27.TU.AmTr_v1.0_scaffold00041.119, evm_27.TU.AmTr_v1.0_scaffold00041.12, evm_27.TU.AmTr_v1.0_scaffold00041.125, evm_27.TU.AmTr_v1.0_scaffold00041.13, evm_27.TU.AmTr_v1.0_scaffold00041.130, evm_27.TU.AmTr_v1.0_scaffold00041.145, evm_27.TU.AmTr_v1.0_scaffold00041.15, evm_27.TU.AmTr_v1.0_scaffold00041.151, evm_27.TU.AmTr_v1.0_scaffold00041.152, evm_27.TU.AmTr_v1.0_scaffold00041.153, evm_27.TU.AmTr_v1.0_scaffold00041.16, evm_27.TU.AmTr_v1.0_scaffold00041.161, evm_27.TU.AmTr_v1.0_scaffold00041.162, evm_27.TU.AmTr_v1.0_scaffold00041.163, evm_27.TU.AmTr_v1.0_scaffold00041.165, evm_27.TU.AmTr_v1.0_scaffold00041.166, evm_27.TU.AmTr_v1.0_scaffold00041.169, evm_27.TU.AmTr_v1.0_scaffold00041.17, evm_27.TU.AmTr_v1.0_scaffold00041.171, evm_27.TU.AmTr_v1.0_scaffold00041.172, evm_27.TU.AmTr_v1.0_scaffold00041.174, evm_27.TU.AmTr_v1.0_scaffold00041.177, evm_27.TU.AmTr_v1.0_scaffold00041.178, evm_27.TU.AmTr_v1.0_scaffold00041.181, evm_27.TU.AmTr_v1.0_scaffold00041.186,
evm_27.TU.AmTr_v1.0_scaffold00041.188, evm_27.TU.AmTr_v1.0_scaffold00041.191, evm_27.TU.AmTr_v1.0_scaffold00041.193, evm_27.TU.AmTr_v1.0_scaffold00041.196, evm_27.TU.AmTr_v1.0_scaffold00041.202, evm_27.TU.AmTr_v1.0_scaffold00041.213, evm_27.TU.AmTr_v1.0_scaffold00041.214, evm_27.TU.AmTr_v1.0_scaffold00041.216, evm_27.TU.AmTr_v1.0_scaffold00041.217, evm_27.TU.AmTr_v1.0_scaffold00041.219, evm_27.TU.AmTr_v1.0_scaffold00041.22, evm_27.TU.AmTr_v1.0_scaffold00041.224, evm_27.TU.AmTr_v1.0_scaffold00041.227, evm_27.TU.AmTr_v1.0_scaffold00041.23, evm_27.TU.AmTr_v1.0_scaffold00041.231, evm_27.TU.AmTr_v1.0_scaffold00041.237, evm_27.TU.AmTr_v1.0_scaffold00041.24, evm_27.TU.AmTr_v1.0_scaffold00041.240, evm_27.TU.AmTr_v1.0_scaffold00041.247, evm_27.TU.AmTr_v1.0_scaffold00041.251, evm_27.TU.AmTr_v1.0_scaffold00041.253, evm_27.TU.AmTr_v1.0_scaffold00041.255, evm_27.TU.AmTr_v1.0_scaffold00041.256, evm_27.TU.AmTr_v1.0_scaffold00041.257, evm_27.TU.AmTr_v1.0_scaffold00041.258,
evm_27.TU.AmTr_v1.0_scaffold00041.26, evm_27.TU.AmTr_v1.0_scaffold00041.272, evm_27.TU.AmTr_v1.0_scaffold00041.273, evm_27.TU.AmTr_v1.0_scaffold00041.276, evm_27.TU.AmTr_v1.0_scaffold00041.28, evm_27.TU.AmTr_v1.0_scaffold00041.282, evm_27.TU.AmTr_v1.0_scaffold00041.283, evm_27.TU.AmTr_v1.0_scaffold00041.286, evm_27.TU.AmTr_v1.0_scaffold00041.29, evm_27.TU.AmTr_v1.0_scaffold00041.293, evm_27.TU.AmTr_v1.0_scaffold00041.299, evm_27.TU.AmTr_v1.0_scaffold00041.3, evm_27.TU.AmTr_v1.0_scaffold00041.32, evm_27.TU.AmTr_v1.0_scaffold00041.33, evm_27.TU.AmTr_v1.0_scaffold00041.35, evm_27.TU.AmTr_v1.0_scaffold00041.36, evm_27.TU.AmTr_v1.0_scaffold00041.39, evm_27.TU.AmTr_v1.0_scaffold00041.40, evm_27.TU.AmTr_v1.0_scaffold00041.41, evm_27.TU.AmTr_v1.0_scaffold00041.44, evm_27.TU.AmTr_v1.0_scaffold00041.46, evm_27.TU.AmTr_v1.0_scaffold00041.49, evm_27.TU.AmTr_v1.0_scaffold00041.50, evm_27.TU.AmTr_v1.0_scaffold00041.53, evm_27.TU.AmTr_v1.0_scaffold00041.56,
evm_27.TU.AmTr_v1.0_scaffold00041.58, evm_27.TU.AmTr_v1.0_scaffold00041.6, evm_27.TU.AmTr_v1.0_scaffold00041.62, evm_27.TU.AmTr_v1.0_scaffold00041.63, evm_27.TU.AmTr_v1.0_scaffold00041.64, evm_27.TU.AmTr_v1.0_scaffold00041.66, evm_27.TU.AmTr_v1.0_scaffold00041.69, evm_27.TU.AmTr_v1.0_scaffold00041.71, evm_27.TU.AmTr_v1.0_scaffold00041.72, evm_27.TU.AmTr_v1.0_scaffold00041.73, evm_27.TU.AmTr_v1.0_scaffold00041.75, evm_27.TU.AmTr_v1.0_scaffold00041.81, evm_27.TU.AmTr_v1.0_scaffold00041.85, evm_27.TU.AmTr_v1.0_scaffold00041.86, evm_27.TU.AmTr_v1.0_scaffold00041.87, evm_27.TU.AmTr_v1.0_scaffold00041.88, evm_27.TU.AmTr_v1.0_scaffold00041.9, evm_27.TU.AmTr_v1.0_scaffold00041.90, evm_27.TU.AmTr_v1.0_scaffold00041.94, evm_27.TU.AmTr_v1.0_scaffold00041.95, evm_27.TU.AmTr_v1.0_scaffold00041.98, evm_27.TU.AmTr_v1.0_scaffold00042.1, evm_27.TU.AmTr_v1.0_scaffold00042.17, evm_27.TU.AmTr_v1.0_scaffold00042.2, evm_27.TU.AmTr_v1.0_scaffold00042.20,
evm_27.TU.AmTr_v1.0_scaffold00042.21, evm_27.TU.AmTr_v1.0_scaffold00042.25, evm_27.TU.AmTr_v1.0_scaffold00042.29, evm_27.TU.AmTr_v1.0_scaffold00042.32, evm_27.TU.AmTr_v1.0_scaffold00042.35, evm_27.TU.AmTr_v1.0_scaffold00042.36, evm_27.TU.AmTr_v1.0_scaffold00042.4, evm_27.TU.AmTr_v1.0_scaffold00042.41, evm_27.TU.AmTr_v1.0_scaffold00042.42, evm_27.TU.AmTr_v1.0_scaffold00042.43, evm_27.TU.AmTr_v1.0_scaffold00042.44, evm_27.TU.AmTr_v1.0_scaffold00042.45, evm_27.TU.AmTr_v1.0_scaffold00042.49, evm_27.TU.AmTr_v1.0_scaffold00042.50, evm_27.TU.AmTr_v1.0_scaffold00042.51, evm_27.TU.AmTr_v1.0_scaffold00042.54, evm_27.TU.AmTr_v1.0_scaffold00042.55, evm_27.TU.AmTr_v1.0_scaffold00042.58, evm_27.TU.AmTr_v1.0_scaffold00042.59, evm_27.TU.AmTr_v1.0_scaffold00042.6, evm_27.TU.AmTr_v1.0_scaffold00042.60, evm_27.TU.AmTr_v1.0_scaffold00042.61, evm_27.TU.AmTr_v1.0_scaffold00042.62, evm_27.TU.AmTr_v1.0_scaffold00042.67, evm_27.TU.AmTr_v1.0_scaffold00042.68,
evm_27.TU.AmTr_v1.0_scaffold00042.69, evm_27.TU.AmTr_v1.0_scaffold00042.70, evm_27.TU.AmTr_v1.0_scaffold00042.71, evm_27.TU.AmTr_v1.0_scaffold00042.74, evm_27.TU.AmTr_v1.0_scaffold00042.76, evm_27.TU.AmTr_v1.0_scaffold00042.8, evm_27.TU.AmTr_v1.0_scaffold00042.9, evm_27.TU.AmTr_v1.0_scaffold00043.12, evm_27.TU.AmTr_v1.0_scaffold00043.16, evm_27.TU.AmTr_v1.0_scaffold00043.18, evm_27.TU.AmTr_v1.0_scaffold00043.19, evm_27.TU.AmTr_v1.0_scaffold00043.24, evm_27.TU.AmTr_v1.0_scaffold00043.25, evm_27.TU.AmTr_v1.0_scaffold00043.28, evm_27.TU.AmTr_v1.0_scaffold00043.3, evm_27.TU.AmTr_v1.0_scaffold00043.30, evm_27.TU.AmTr_v1.0_scaffold00043.32, evm_27.TU.AmTr_v1.0_scaffold00043.33, evm_27.TU.AmTr_v1.0_scaffold00043.4, evm_27.TU.AmTr_v1.0_scaffold00043.41, evm_27.TU.AmTr_v1.0_scaffold00043.42, evm_27.TU.AmTr_v1.0_scaffold00043.43, evm_27.TU.AmTr_v1.0_scaffold00043.46, evm_27.TU.AmTr_v1.0_scaffold00043.47, evm_27.TU.AmTr_v1.0_scaffold00043.48,
evm_27.TU.AmTr_v1.0_scaffold00043.50, evm_27.TU.AmTr_v1.0_scaffold00043.52, evm_27.TU.AmTr_v1.0_scaffold00043.56, evm_27.TU.AmTr_v1.0_scaffold00043.61, evm_27.TU.AmTr_v1.0_scaffold00043.69, evm_27.TU.AmTr_v1.0_scaffold00043.7, evm_27.TU.AmTr_v1.0_scaffold00043.79, evm_27.TU.AmTr_v1.0_scaffold00043.85, evm_27.TU.AmTr_v1.0_scaffold00043.89, evm_27.TU.AmTr_v1.0_scaffold00043.91, evm_27.TU.AmTr_v1.0_scaffold00043.93, evm_27.TU.AmTr_v1.0_scaffold00044.10, evm_27.TU.AmTr_v1.0_scaffold00044.105, evm_27.TU.AmTr_v1.0_scaffold00044.106, evm_27.TU.AmTr_v1.0_scaffold00044.108, evm_27.TU.AmTr_v1.0_scaffold00044.11, evm_27.TU.AmTr_v1.0_scaffold00044.110, evm_27.TU.AmTr_v1.0_scaffold00044.111, evm_27.TU.AmTr_v1.0_scaffold00044.113, evm_27.TU.AmTr_v1.0_scaffold00044.114, evm_27.TU.AmTr_v1.0_scaffold00044.12, evm_27.TU.AmTr_v1.0_scaffold00044.121, evm_27.TU.AmTr_v1.0_scaffold00044.124, evm_27.TU.AmTr_v1.0_scaffold00044.126, evm_27.TU.AmTr_v1.0_scaffold00044.127
